RNA processing > organelle machinery > RNA modification > C-to-U RNA editing > PPR-type RNA editing factor activities > RNA editing factor (MEF1)
Olea europaea, MapMan bin assignment (PLAZA 5.0)

Identifier: 16.11.3.3.4.3
Parent bin: RNA processing > organelle machinery > RNA modification > C-to-U RNA editing > PPR-type RNA editing factor activities

Genes assigned to this bin (1):
- Oeu018002.3
